AGORA2 Bacillus halotolerans RRC 101: Pentose phosphate pathway
Organism: Bacillus halotolerans RRC 101
29 reactions and 43 genes.

1. Deoxyribokinase (DRBK), EC 2.7.1.15
   ATP + 2-deoxy-D-ribose => 2-deoxy-D-ribose 5-phosphate(2-) + ADP + H+  (cytosol)
   Genes: WP_024123070.1 or L236_RS0118140
   Rhea 30874; KEGG R02750; MetaNetX MNXR97781

2. 2-Deoxy-D-ribose-5-phosphate acetaldehyde-lyase (DRPAr), EC 4.1.2.4
   2-deoxy-D-ribose 5-phosphate(2-) <=> Acetaldehyde + Glyceraldehyde 3-phosphate  (cytosol)
   Genes: L236_RS0120095 or WP_003224929.1
   MetaNetX MNXR50871

3. 2-dehydro-3-deoxy-D-gluconate-6-phosphate (EDA_R), EC 4.1.2.14
   2-Dehydro-3-deoxy-D-gluconate 6-phosphate <=> Glyceraldehyde 3-phosphate + Pyruvate  (cytosol)
   Genes: L236_RS0110590 and L236_RS0110590
   MetaNetX MNXR55318

4. Transaldolase (TALA), EC 2.2.1.2
   Glyceraldehyde 3-phosphate + Sedoheptulose 7-phosphate <=> D-Erythrose 4-phosphate + D-Fructose 6-phosphate  (cytosol)
   Genes: L236_RS0118810 or (WP_024122386.1 or WP_024123079.1)
   KEGG R01827; MetaNetX MNXR104715

5. Sedoheptulose 1,7-bisphosphate D-glyceraldehyde-3-phosphate-lyase (FBA3), EC 4.1.2.13
   Sedoheptulose 1,7-bisphosphate <=> Dihydroxyacetone phosphate + D-Erythrose 4-phosphate  (cytosol)
   Genes: L236_RS0118815
   MetaNetX MNXR2186

6. Transketolase (TKT2), EC 2.2.1.1
   D-Erythrose 4-phosphate + D-xylulose 5-phosphate(2-) <=> D-Fructose 6-phosphate + Glyceraldehyde 3-phosphate  (cytosol)
   Genes: L236_RS0109235 or WP_024121577.1
   KEGG R01830; MetaNetX MNXR104869

7. D-xylulose-5-phosphate:thiamin diphosphate glycolaldehydetransferase (TDPGAT)
   H+ + Thiamine diphosphate + D-xylulose 5-phosphate(2-) <=> alpha,beta-Dihydroxyethyl-ThDP + Glyceraldehyde 3-phosphate  (cytosol)
   Genes: WP_024122007.1

8. Transketolase (TKT1), EC 2.2.1.1
   alpha-D-Ribose 5-phosphate + D-xylulose 5-phosphate(2-) <=> Glyceraldehyde 3-phosphate + Sedoheptulose 7-phosphate  (cytosol)
   Genes: WP_024121577.1 or L236_RS0109235
   MetaNetX MNXR104868

9. ATPSedoheptulose 7-phosphate 1-phosphotransferase (PFK_3), EC 2.7.1.11
   ATP + Sedoheptulose 7-phosphate => ADP + H+ + Sedoheptulose 1,7-bisphosphate  (cytosol)
   Genes: L236_RS0114565 or (L236_RS0121130 or WP_024123593.1 or L236_RS0121135)
   MetaNetX MNXR4174

10. 2-Deoxy-D-Ribose 1-Phosphate 1, 5-Phosphomutase Ec:5.4.2.7 (r0570)
   2-Deoxy-D-ribose 1-phosphate <=> 2-deoxy-D-ribose 5-phosphate(2-)  (cytosol)
   Genes: (WP_024121929.1 or L236_RS0111305) or (WP_024121763.1 or L236_RS0110295)
   MetaNetX MNXR4396

11. beta-D-Glucose-6-phosphateNADP+ 1-oxoreductase (G6PBDH), EC 1.1.1.49
   beta-D-glucose 6-phosphate + NADP+ <=> 6-phospho-D-glucono-1,5-lactone + H+ + NADPH  (cytosol)
   Genes: L236_RS0111510 or WP_024121965.1
   MetaNetX MNXR2456

12. 6-Phosphogluconolactonase (PGL), EC 3.1.1.31
   6-phospho-D-glucono-1,5-lactone + H2O => 6-Phospho-D-gluconate + H+  (cytosol)
   Genes: L236_RS0106440
   Rhea 12559; KEGG R02035; MetaNetX MNXR102539

13. Phosphogluconate Dehydrogenase (GND), EC 1.1.1.351, 1.1.1.44
   6-Phospho-D-gluconate + NADP+ => CO2 + NADPH + D-ribulose 5-phosphate(2-)  (cytosol)
   Genes: L236_RS0112510 or L236_RS0120455 or L236_RS0111520
   Rhea 10119; KEGG R01528; MetaNetX MNXR100389

14. Ribulose 5-Phosphate 3-Epimerase (RPE), EC 5.1.3.1
   D-ribulose 5-phosphate(2-) <=> D-xylulose 5-phosphate(2-)  (cytosol)
   Genes: L236_RS0107955 or WP_024121365.1
   KEGG R01529; MetaNetX MNXR104083

15. Ribose-5-Phosphate Isomerase (RPI), EC 5.3.1.6
   alpha-D-Ribose 5-phosphate <=> D-ribulose 5-phosphate(2-)  (cytosol)
   Genes: L236_RS0118705 or WP_024123169.1
   MetaNetX MNXR104084

16. phosphogluconate dehydrogenase, NAD-dependent (GND2)
   6-Phospho-D-gluconate + NAD+ => CO2 + NADH + D-ribulose 5-phosphate(2-)  (cytosol)
   Genes: L236_RS0112510 or L236_RS0120455 or L236_RS0111520
   MetaNetX MNXR22552

17. glucose 6-phosphate dehydrogenase (G6PDH2)
   D-Glucose 6-phosphate + NADP+ => 6-phospho-D-glucono-1,5-lactone + H+ + NADPH  (cytosol)
   Genes: L236_RS0111510 or WP_024121965.1

18. beta-D-Glucose:NAD+ 1-oxoreductase (GNOX), EC 1.1.1.47
   beta D-glucose + NAD+ <=> Gluconolactone + H+ + NADH  (cytosol)
   Genes: (L236_RS0100615 or L236_RS0101230) or (L236_RS0100615 or L236_RS0101230)
   MetaNetX MNXR14840

19. D-Glucono-1,5-lactone lactonohydrolase (G15LACH), EC 3.1.1.17
   Gluconolactone + H2O <=> D-gluconate + H+  (cytosol)
   Genes: L236_RS0116675
   MetaNetX MNXR5689

20. Gluconate dehydratase (GLCND), EC 4.2.1.39
   D-gluconate => 2-Dehydro-3-deoxy-D-gluconate + H2O  (cytosol)
   Genes: WP_024120091.1
   MetaNetX MNXR7637

21. gluconokinase (GNK), EC 2.7.1.12
   ATP + D-gluconate => 6-Phospho-D-gluconate + ADP + H+  (cytosol)
   Genes: L236_RS0120445 or L236_RS0120445
   Rhea 19436; KEGG R01737; MetaNetX MNXR100390

22. beta-D-Glucose:NADP+ 1-oxoreductase (GNOXy), EC 1.1.1.47
   beta D-glucose + NADP+ <=> Gluconolactone + H+ + NADPH  (cytosol)
   Genes: (L236_RS0100615 or L236_RS0101230) or (L236_RS0101230 or L236_RS0100615)
   MetaNetX MNXR6068

23. ATP:Sedoheptulose 1-Phosphotransferase (HMR_9800), EC 2.7.1.3
   Sedoheptulose + ATP <=> Sedoheptulose 1-phosphate + ADP + H+  (cytosol)
   Genes: L236_RS0111460
   KEGG R03819

24. Phosphopentomutase (PPM), EC 5.4.2.-, 5.4.2.2, 5.4.2.7
   alpha-D-Ribose 1-phosphate <=> alpha-D-Ribose 5-phosphate  (cytosol)
   Genes: (L236_RS0111305 or WP_024121929.1) or (L236_RS0110295 or WP_024121763.1)
   MetaNetX MNXR103115

25. Phosphoribosylpyrophosphate Synthetase (PRPPS), EC 2.7.6.1
   ATP + alpha-D-Ribose 5-phosphate <=> AMP + H+ + 5-Phospho-alpha-D-ribose 1-diphosphate  (cytosol)
   Genes: WP_003218353.1 or L236_RS0121315
   MetaNetX MNXR103215

26. Ribokinase (RBK), EC 2.7.1.15
   ATP + D-ribose => ADP + H+ + alpha-D-Ribose 5-phosphate  (cytosol)
   Genes: L236_RS0118140 or WP_024123070.1
   MetaNetX MNXR103431

27. D-Ribulokinase (RBK_D), EC 2.7.1.47
   ATP + D-ribulose => ADP + H+ + D-ribulose 5-phosphate(2-)  (cytosol)
   Genes: (WP_024122428.1 or L236_RS0114360) or (WP_024123305.1 or L236_RS0119460)

28. L-ribulokinase (L-ribulose) (RBK_L1), EC 2.7.1.16
   ATP + L-Ribulose => ADP + H+ + L-Ribulose 5-phosphate  (cytosol)
   Genes: L236_RS0114360 or WP_024122428.1
   MetaNetX MNXR5448

29. Xylulokinase (XYLK), EC 2.7.1.17
   ATP + D-xylulose => ADP + H+ + D-xylulose 5-phosphate(2-)  (cytosol)
   Genes: L236_RS0109770
   KEGG R01639; MetaNetX MNXR105255